Benzoate degradation in Succinatimonas sp. UBA2849 & sp. CAG:777 (metagenomic species pangenome msp_0656)
Subsystem of Gut microbiome atlas model msp_0656, a genome-scale metabolic model of Succinatimonas sp. UBA2849 & sp. CAG:777 (metagenomic species pangenome msp_0656). It holds 4 reactions.
The model file names no subsystems; reactions are grouped by the subsystem or pathway that their identifiers have in BiGG, VMH, KEGG or MetaCyc, so a group may be only a fragment of its pathway.

- NADPH + O2 + 2 H+ + 4-Hydroxybenzoate -> H2O + NADP + CO2 + Quinol in the cytosol. 4-hydroxybenzoate,NADPH:oxygen oxidoreductase (1-hydroxylating, (EC 1.14.13.64), no gene assigned.
- NADPH + H+ + Acetoacetyl-CoA -> NADP + (S)-3-Hydroxybutyryl-CoA in the cytosol. (S)-3-Hydroxybutanoyl-CoA:NADP+ oxidoreductase (EC 1.1.1.157), no gene assigned.
- H+ + Glutaconyl-1-CoA -> CO2 + Crotonyl-CoA in the cytosol. Glutaconyl-1-CoA carboxy-lyase (EC 4.1.1.70), no gene assigned.
- H+ + 4-Carboxymuconolactone <-> CO2 + 3-oxoadipate-enol-lactone in the cytosol. 4-Carboxymuconolactone carboxy-lyase (EC 4.1.1.44), no gene assigned.